Lysine biosynthesis - Curtobacterium flaccumfaciens pv. flaccumfaciens P990
KEGG pathway cqf00300
Organism: Curtobacterium flaccumfaciens pv. flaccumfaciens P990 (Prokaryotes > Bacteria > Actinomycetota > Curtobacterium)
The steps and any description are KEGG's general ones. This genome's genes are matched to them by orthology.
Class: Metabolism > Amino acid metabolism

Lysine biosynthesis, succinyl-DAP pathway, aspartate => lysine (module M00016, complete in this genome):
(1) L-Aspartate => 4-Phospho-L-aspartate. ATP + L-Aspartate <=> ADP + 4-Phospho-L-aspartate (R00480, EC 2.7.2.4). Catalysed by aspartate kinase: GBG65_00950.
(2) 4-Phospho-L-aspartate => L-Aspartate 4-semialdehyde. L-Aspartate 4-semialdehyde + Orthophosphate + NADP+ <=> 4-Phospho-L-aspartate + NADPH + H+ (R02291, EC 1.2.1.11). Catalysed by aspartate-semialdehyde dehydrogenase: GBG65_00945.
(3) L-Aspartate 4-semialdehyde => (2S,4S)-4-Hydroxy-2,3,4,5-tetrahydrodipicolinate. L-Aspartate 4-semialdehyde + Pyruvate <=> (2S,4S)-4-Hydroxy-2,3,4,5-tetrahydrodipicolinate + H2O (R10147, EC 4.3.3.7). Catalysed by 4-hydroxy-tetrahydrodipicolinate synthase: dapA (GBG65_12820).
(4) (2S,4S)-4-Hydroxy-2,3,4,5-tetrahydrodipicolinate => 2,3,4,5-Tetrahydrodipicolinate. 2,3,4,5-Tetrahydrodipicolinate + NAD+ + H2O <=> (2S,4S)-4-Hydroxy-2,3,4,5-tetrahydrodipicolinate + NADH + H+ (R04198, EC 1.17.1.8). Catalysed by 4-hydroxy-tetrahydrodipicolinate reductase: GBG65_12795. Alternatively: 2,3,4,5-Tetrahydrodipicolinate + NADP+ + H2O <=> (2S,4S)-4-Hydroxy-2,3,4,5-tetrahydrodipicolinate + NADPH + H+ (R04199, EC 1.17.1.8). Catalysed by 4-hydroxy-tetrahydrodipicolinate reductase: GBG65_12795.
(5) 2,3,4,5-Tetrahydrodipicolinate => N-Succinyl-2-L-amino-6-oxoheptanedioate. Succinyl-CoA + 2,3,4,5-Tetrahydrodipicolinate + H2O <=> CoA + N-Succinyl-2-L-amino-6-oxoheptanedioate (R04365, EC 2.3.1.117). Catalysed by 2,3,4,5-tetrahydropyridine-2,6-dicarboxylate N-succinyltransferase: dapD (GBG65_11545).
(6) N-Succinyl-2-L-amino-6-oxoheptanedioate <=> N-Succinyl-LL-2,6-diaminoheptanedioate. N-Succinyl-LL-2,6-diaminoheptanedioate + 2-Oxoglutarate <=> N-Succinyl-2-L-amino-6-oxoheptanedioate + L-Glutamate (R04475, EC 2.6.1.17). Catalysed by acetylornithine/N-succinyldiaminopimelate aminotransferase: GBG65_04130; N-succinyldiaminopimelate aminotransferase: GBG65_11710.
(7) N-Succinyl-LL-2,6-diaminoheptanedioate => LL-2,6-Diaminoheptanedioate. N-Succinyl-LL-2,6-diaminoheptanedioate + H2O <=> Succinate + LL-2,6-Diaminoheptanedioate (R02734, EC 3.5.1.18). Catalysed by succinyl-diaminopimelate desuccinylase: GBG65_11550.
(8) LL-2,6-Diaminoheptanedioate <=> meso-2,6-Diaminoheptanedioate (R02735, EC 5.1.1.7). Catalysed by diaminopimelate epimerase: GBG65_12875.
(9) meso-2,6-Diaminoheptanedioate => L-Lysine. meso-2,6-Diaminoheptanedioate <=> L-Lysine + CO2 (R00451, EC 4.1.1.20). Catalysed by diaminopimelate decarboxylase: lysA (GBG65_14480).

Further reactions:
- 2-Oxoadipate <=> L-2-Aminoadipate. L-2-Aminoadipate + 2-Oxoglutarate <=> 2-Oxoadipate + L-Glutamate (R01939, EC 2.6.1.39). Catalysed by 2-aminoadipate transaminase: GBG65_06725.
- meso-2,6-Diaminoheptanedioate => UDP-N-acetylmuramoyl-L-alanyl-gamma-D-glutamyl-meso-2,6-diaminopimelate. ATP + UDP-N-acetylmuramoyl-L-alanyl-D-glutamate + meso-2,6-Diaminoheptanedioate <=> ADP + Orthophosphate + UDP-N-acetylmuramoyl-L-alanyl-gamma-D-glutamyl-meso-2,6-diaminopimelate (R02788, EC 6.3.2.13). Catalysed by UDP-N-acetylmuramoyl-L-alanyl-D-glutamate--2,6-diaminopimelate ligase: GBG65_17620.
- UDP-N-acetylmuramoyl-L-alanyl-gamma-D-glutamyl-meso-2,6-diaminopimelate => UDP-N-acetylmuramoyl-L-alanyl-D-glutamyl-6-carboxy-L-lysyl-D-alanyl-D-alanine. ATP + UDP-N-acetylmuramoyl-L-alanyl-gamma-D-glutamyl-meso-2,6-diaminopimelate + D-Alanyl-D-alanine <=> ADP + Orthophosphate + UDP-N-acetylmuramoyl-L-alanyl-D-glutamyl-6-carboxy-L-lysyl-D-alanyl-D-alanine (R04617, EC 6.3.2.10). Catalysed by UDP-N-acetylmuramoyl-tripeptide--D-alanyl-D-alanine ligase: GBG65_17615.
- L-Homoserine <=> L-Aspartate 4-semialdehyde. L-Homoserine + NAD+ <=> L-Aspartate 4-semialdehyde + NADH + H+ (R01773, EC 1.1.1.3). Catalysed by homoserine dehydrogenase: GBG65_14485.
- L-Homoserine <=> L-Aspartate 4-semialdehyde. L-Homoserine + NADP+ <=> L-Aspartate 4-semialdehyde + NADPH + H+ (R01775, EC 1.1.1.3). Catalysed by homoserine dehydrogenase: GBG65_14485.

Modules complete in this genome:
- Lysine biosynthesis, succinyl-DAP pathway, aspartate => lysine (M00016)
